Organism: Setaria italica
Source: MapMan bin assignment (PLAZA 5.0)

Genes assigned to this bin (2):
- Seita.3G315600
- Seita.9G062800

MapMan bin: Protein translocation > nucleus > nucleocytoplasmic transport > nuclear pore complex (NPC) > nuclear basket > nucleoporin (NUP1/NUP136)
Identifier: 23.5.1.1.5.3
Parent bin: Protein translocation > nucleus > nucleocytoplasmic transport > nuclear pore complex (NPC) > nuclear basket
